Terpenoid backbone biosynthesis in Parenemella sanctibonifatiensis
Subsystem of 2016505.3 (emmamglass/ProbioticsAndWomensHealth), a genome-scale metabolic model of Parenemella sanctibonifatiensis. It holds 12 reactions and 11 genes.
The model file names no subsystems; reactions are grouped by the subsystem or pathway that their identifiers have in BiGG, VMH, KEGG or MetaCyc, so a group may be only a fragment of its pathway.
Gene identifiers with a prefix, such as arl:AFL94_04645, appear to be sequence matches in KEGG and can belong to other species.

reaction | equation | compartment | EC | gene rule | PMID
(E)-4-hydroxy-3-methylbut-2-en-1-yl-diphosphate:oxidized ferredoxin | 2-C-methyl-D-erythritol2-4-cyclodiphosphate + 2 H+ + 2 Reducedferredoxin ⇌ H2O + 1-Hydroxy-2-methyl-2-butenyl 4-diphosphate + 2 Oxidizedferredoxin | cytosol | 1.17.7.1 | arl:AFL94_04645 | -
(E)-4-hydroxy-3-methylbut-2-en-1-yl diphosphate reductase | 1-Hydroxy-2-methyl-2-butenyl 4-diphosphate + NADH + H+ → DMAPP + H2O + NAD | cytosol | 1.17.1.2 | tdf:H9L22_09865 or mtho:MOTHE_c13140 | -
(2E,6E)-farnesyl diphosphate synthetase | Isopentenyldiphosphate + DMAPP → PPi + H+ + Geranyldiphosphate | cytosol | 2.5.1.1 | pacd:EGX94_09755 | -
Z-farnesyl diphosphate synthase | Isopentenyldiphosphate + Geranyldiphosphate → (2Z,6E)-Farnesyl diphosphate + PPi + H+ | cytosol | 2.5.1.68 | cgrn:4412665_00875 | -
(2Z,6E)-farnesyl-diphosphate:isopentenyl-diphosphate cistransferase (adding 9-11 isopentenyl units) | Isopentenyldiphosphate + (2Z,6E)-Farnesyl diphosphate ⇌ trans,polycis-Polyprenyl diphosphate + PPi + H+ | cytosol | 2.5.1.88 | actw:F7P10_35510 | -
(2E,6E)-farnesyl diphosphate synthase | Isopentenyldiphosphate + Geranyldiphosphate → PPi + H+ + Farnesyldiphosphate | cytosol | 2.5.1.10 | pacd:EGX94_09755 | -
Heppp Synthase | Farnesyldiphosphate + 4 Isopentenyldiphosphate → all-trans-Heptaprenyl diphosphate + 4 PPi + 4 H+ | cytosol | 2.5.1.30 | rain:Rai3103_02865 | -
Trans,Trans-Farnesyl-Diphosphate:Isopentenyl-Diphosphate Farnesyltranstransferase | Isopentenyldiphosphate + Farnesyldiphosphate → PPi + H+ + Geranylgeranyl diphosphate | cytosol | 2.5.1.29 | pacd:EGX94_09755 | -
(E)-4-hydroxy-3-methylbut-2-en-1-yl diphosphate reductase | NADPH + H+ + 1-Hydroxy-2-methyl-2-butenyl 4-diphosphate → H2O + NADP + Isopentenyldiphosphate | cytosol | 1.17.1.2 | tdf:H9L22_09865 or mtho:MOTHE_c13140 | -
1-Deoxy-D-xylulose-5-phosphate isomeroreductase | 2-C-methyl-D-erythritol4-phosphate + NADP ⇌ 1-deoxy-D-xylulose5-phosphate + NADPH + H+ | cytosol | 1.1.1.267 | tfa:BW733_01475 or psim:KR76_10670 | -
Cdp-Me Kinase | 4--cytidine5-diphospho-2-C-methyl-D-erythritol + ATP ⇌ 2-phospho-4--cytidine5-diphospho-2-C-methyl-D-erythritol + ADP + H+ | cytosol | 2.7.1.148 | mgg:MPLG2_3877 | -
2-C-methyl-D-erythritol 2,4-cyclodiphosphate synthase | CMP + 2-C-methyl-D-erythritol2-4-cyclodiphosphate → 2-phospho-4--cytidine5-diphospho-2-C-methyl-D-erythritol | cytosol | 4.6.1.12 | acij:JS278_02495 | -